Coenzymes and prosthetic groups in Loktanella tamlensis DSM 26879
Subsystem of EMBL GEMs Loktanella tamlensis DSM 26879, a genome-scale metabolic model of Loktanella tamlensis DSM 26879. It holds 3 reactions and 2 genes.
The model file names no subsystems; reactions are grouped by the subsystem or pathway that their identifiers have in BiGG, VMH, KEGG or MetaCyc, so a group may be only a fragment of its pathway.

1. Uroporphyrinogen methyltransferase (UPP3MT_2), EC 2.1.1.107
   2 S-Adenosyl-L-methionine + Uroporphyrinogen III -> 2 S-Adenosyl-L-homocysteine + 2 H+ + Dihydrosirohydrochlorin  (cytosol)
   Genes: WP_090200400.1

2. Sirohydrochlorin dehydrogenase  NAD (SHCHD2_1), EC 1.3.1.76
   NAD+ + Dihydrosirohydrochlorin -> H+ + NADH + Sirohydrochlorin  (cytosol)

3. Sirohydrochlorin ferrochetalase (SHCHF_2), EC 4.99.1.4
   Fe2+ + Sirohydrochlorin -> 2 H+ + Siroheme  (cytosol)
   Genes: WP_090195264.1

Genes: WP_090195264.1, WP_090200400.1